Histidine metabolism - Kosakonia radicincitans
KEGG pathway krd00340
Organism: Kosakonia radicincitans (Prokaryotes > Bacteria > Enterobacteria > Kosakonia)
Projected from a reference pathway through KEGG orthologs, so not all of it need apply to this organism.
Class: Metabolism > Amino acid metabolism

Histidine biosynthesis, PRPP => histidine (module M00026, complete in this genome):
1) 5-Phospho-alpha-D-ribose 1-diphosphate <=> 1-(5-Phospho-D-ribosyl)-ATP. 1-(5-Phospho-D-ribosyl)-ATP + Diphosphate <=> ATP + 5-Phospho-alpha-D-ribose 1-diphosphate (R01071, EC 2.4.2.17). Catalysed by ATP phosphoribosyltransferase: hisG (A3780_14850).
2) 1-(5-Phospho-D-ribosyl)-ATP => Phosphoribosyl-AMP. 1-(5-Phospho-D-ribosyl)-ATP + H2O <=> Phosphoribosyl-AMP + Diphosphate (R04035, EC 3.6.1.31). Catalysed by phosphoribosyl-AMP cyclohydrolase / phosphoribosyl-ATP pyrophosphohydrolase: A3780_14885.
3) Phosphoribosyl-AMP => 5-(5-Phospho-D-ribosylaminoformimino)-1-(5-phosphoribosyl)-imidazole-4-carboxamide. Phosphoribosyl-AMP + H2O <=> 5-(5-Phospho-D-ribosylaminoformimino)-1-(5-phosphoribosyl)-imidazole-4-carboxamide (R04037, EC 3.5.4.19). Catalysed by phosphoribosyl-AMP cyclohydrolase / phosphoribosyl-ATP pyrophosphohydrolase: A3780_14885.
4) 5-(5-Phospho-D-ribosylaminoformimino)-1-(5-phosphoribosyl)-imidazole-4-carboxamide <=> N-(5'-Phospho-D-1'-ribulosylformimino)-5-amino-1-(5''-phospho-D-ribosyl)-4-imidazolecarboxamide (R04640, EC 5.3.1.16). Catalysed by phosphoribosylformimino-5-aminoimidazole carboxamide ribotide isomerase: A3780_14875.
5) N-(5'-Phospho-D-1'-ribulosylformimino)-5-amino-1-(5''-phospho-D-ribosyl)-4-imidazolecarboxamide => D-erythro-1-(Imidazol-4-yl)glycerol 3-phosphate. N-(5'-Phospho-D-1'-ribulosylformimino)-5-amino-1-(5''-phospho-D-ribosyl)-4-imidazolecarboxamide + L-Glutamine <=> D-erythro-1-(Imidazol-4-yl)glycerol 3-phosphate + 1-(5'-Phosphoribosyl)-5-amino-4-imidazolecarboxamide + L-Glutamate (R04558, EC 4.3.2.10). Catalysed by imidazole glycerol-phosphate synthase subunit HisF: A3780_14880; imidazole glycerol-phosphate synthase subunit HisH: hisH (A3780_14870).
6) D-erythro-1-(Imidazol-4-yl)glycerol 3-phosphate => 3-(Imidazol-4-yl)-2-oxopropyl phosphate. D-erythro-1-(Imidazol-4-yl)glycerol 3-phosphate <=> 3-(Imidazol-4-yl)-2-oxopropyl phosphate + H2O (R03457, EC 4.2.1.19). Catalysed by imidazoleglycerol-phosphate dehydratase / histidinol-phosphatase: A3780_14865.
7) 3-(Imidazol-4-yl)-2-oxopropyl phosphate <=> L-Histidinol phosphate. L-Histidinol phosphate + 2-Oxoglutarate <=> 3-(Imidazol-4-yl)-2-oxopropyl phosphate + L-Glutamate (R03243, EC 2.6.1.9). Catalysed by histidinol-phosphate aminotransferase: A3780_14860.
8) L-Histidinol phosphate => L-Histidinol. L-Histidinol phosphate + H2O <=> L-Histidinol + Orthophosphate (R03013, EC 3.1.3.15). Catalysed by imidazoleglycerol-phosphate dehydratase / histidinol-phosphatase: A3780_14865; histidinol-phosphatase: A3780_09685.
9) L-Histidinol => L-Histidinal. L-Histidinol + NAD+ <=> L-Histidinal + NADH + H+ (R03012, EC 1.1.1.23). Catalysed by histidinol dehydrogenase: hisD (A3780_14855).
10) L-Histidinal => L-Histidine. L-Histidinal + H2O + NAD+ <=> L-Histidine + NADH + H+ (R01163, EC 1.1.1.23). Catalysed by histidinol dehydrogenase: hisD.

Histidine degradation, histidine => N-formiminoglutamate => glutamate (module M00045, complete in this genome):
1) L-Histidine => Urocanate. L-Histidine <=> Urocanate + Ammonia (R01168, EC 4.3.1.3). Catalysed by histidine ammonia-lyase: A3780_16330, A3780_21205.
2) Urocanate => 4-Imidazolone-5-propanoate. 4-Imidazolone-5-propanoate <=> Urocanate + H2O (R02914, EC 4.2.1.49). Catalysed by urocanate hydratase: A3780_21235.
3) 4-Imidazolone-5-propanoate => N-Formimino-L-glutamate. 4-Imidazolone-5-propanoate + H2O <=> N-Formimino-L-glutamate (R02288, EC 3.5.2.7). Catalysed by imidazolonepropionase: A3780_21240.
4) N-Formimino-L-glutamate => N-Formyl-L-glutamate. N-Formimino-L-glutamate + H2O <=> N-Formyl-L-glutamate + Ammonia (R02286, EC 3.5.3.13). Catalysed by formimidoylglutamate deiminase: A3780_21175.
5) N-Formyl-L-glutamate => L-Glutamate. N-Formyl-L-glutamate + H2O <=> Formate + L-Glutamate (R00525, EC 3.5.1.68). Catalysed by N-formylglutamate deformylase: A3780_21245.

Further reactions:
* L-Glutamate + L-Cysteine => gamma-L-Glutamyl-L-cysteine. ATP + L-Glutamate + L-Cysteine <=> ADP + Orthophosphate + gamma-L-Glutamyl-L-cysteine (R00894, EC 6.3.2.2). Catalysed by glutamate---cysteine ligase: A3780_18420.
* Imidazole-4-acetaldehyde => Imidazole-4-acetate. Imidazole-4-acetaldehyde + NAD+ + H2O <=> Imidazole-4-acetate + NADH + H+ (R04065, EC 1.2.1.3). Catalysed by aldehyde dehydrogenase (NAD+): A3780_10625, A3780_14545.

Modules complete in this genome:
* Histidine biosynthesis, PRPP => histidine (M00026)
* Histidine degradation, histidine => N-formiminoglutamate => glutamate (M00045)
